# C5-Branched dibasic acid metabolism - Paraconexibacter sp. AEG42_29
KEGG pathway parq00660
Organism: Paraconexibacter sp. AEG42_29 (Prokaryotes > Bacteria > Actinomycetota > Paraconexibacter)
Projected from a reference pathway through KEGG orthologs, so not all of it need apply to this organism.
Only part of this genome's gene assignments is listed here.
Class: Metabolism > Carbohydrate metabolism

Isoleucine biosynthesis, pyruvate => 2-oxobutanoate (module M00535, partly present):
Step 1: Pyruvate => (R)-2-Methylmalate. Reaction R07399.
Step 2: (R)-2-Methylmalate <=> 2-Methylmaleate. (R)-2-Methylmalate <=> 2-Methylmaleate + H2O (R03896, EC 4.2.1.35). Catalysed by 3-isopropylmalate/(R)-2-methylmalate dehydratase large subunit: dmdA (DSM112329_02037), leuC (DSM112329_02382); 3-isopropylmalate/(R)-2-methylmalate dehydratase small subunit: hacB (DSM112329_02036), leuD1 (DSM112329_02383).
Step 3: 2-Methylmaleate <=> D-erythro-3-Methylmalate. 2-Methylmaleate + H2O <=> D-erythro-3-Methylmalate (R03898, EC 4.2.1.35). Catalysed by 3-isopropylmalate/(R)-2-methylmalate dehydratase large subunit: dmdA, leuC; 3-isopropylmalate/(R)-2-methylmalate dehydratase small subunit: hacB, leuD1.
Step 4: D-erythro-3-Methylmalate <=> 2-Oxobutanoate. 2-Oxobutanoate + CO2 + NADH + H+ <=> D-erythro-3-Methylmalate + NAD+ (R00994, EC 1.1.1.85). Catalysed by 3-isopropylmalate dehydrogenase: leuB (DSM112329_02384), icd_1 (DSM112329_02399).

Further reactions:
Pyruvate => (S)-2-Acetolactate. (S)-2-Acetolactate + CO2 <=> 2 Pyruvate (R00226, EC 2.2.1.6). Catalysed by acetolactate synthase I/II/III large subunit: ilvB (DSM112329_02353), budB (DSM112329_02902); acetolactate synthase I/III small subunit: ilvH (DSM112329_02354).
Propanoyl-CoA + Glyoxylate <=> L-erythro-3-Methylmalyl-CoA (R00934, EC 4.1.3.24). Catalysed by malyl-CoA/(S)-citramalyl-CoA lyase: mcl (DSM112329_01759).
Itaconate <=> Itaconyl-CoA. ATP + Itaconate + CoA <=> ADP + Orthophosphate + Itaconyl-CoA (R02404, EC 6.2.1.5). Catalysed by succinyl-CoA synthetase alpha subunit: sucD_1 (DSM112329_01757), sucD_2 (DSM112329_05023); succinyl-CoA synthetase beta subunit: sucC_1 (DSM112329_01758), sucC_2 (DSM112329_05022).
(3S)-Citramalyl-CoA <=> Pyruvate. (3S)-Citramalyl-CoA <=> Acetyl-CoA + Pyruvate (R00237, EC 4.1.3.25). Catalysed by malyl-CoA/(S)-citramalyl-CoA lyase: mcl.
